GDP-L-fucose biosynthesis via de novo pathway in Paenibacillus cellulosilyticus

Class: Nucleotide-sugar biosynthesis. Proteins placed by automatic annotation (unreviewed entries).

Sub-pathway: GDP-L-fucose from GDP-alpha-D-mannose
Step 2 of 2: GDP-L-fucose synthase (EC 1.1.1.271). Genes: fcl (DFQ01_101203, A0A2V2Z8N8)
  GDP-beta-L-fucose + NADP(+) = GDP-4-dehydro-alpha-D-rhamnose + NADPH + H(+) [RHEA:18885]
